Protein biosynthesis > cytosolic ribosome > small subunit (SSU) > SSU proteome > RPS4 component
Galdieria sulphuraria, MapMan bin assignment (Mercator4 X4, Ensembl Plants 39)

Identifier: 17.1.2.1.5
Parent bin: Protein biosynthesis > cytosolic ribosome > small subunit (SSU) > SSU proteome

Genes assigned to this bin (1):
- Gasu_24720 (40S ribosomal protein S4e)
